Organism: Anthoceros agrestis
Source: MapMan bin assignment (PLAZA 5.0)

Genes assigned to this bin (1):
- AagrBONN_evm.TU.Sc2ySwM_344.253

MapMan bin: Amino acid metabolism > biosynthesis > pyruvate family > pyruvate-derived amino acids > ketol-acid reductoisomerase
Identifier: 4.1.3.2.2
Parent bin: Amino acid metabolism > biosynthesis > pyruvate family > pyruvate-derived amino acids
